Aromatic amino acid biosynthesis in Leuconostoc kimchii IMSNU 11154

Genome GCF_000092505.1 (Bacilli); 16 of 23 orthologous groups present.

- AroGA, 3-deoxy-D-arabino-heptulosonate 7-phosphate (DAHP) synthase (COG2876; EC 2.5.1.54): LKI_RS10240 (WP_013104085.1, 330 aa)
  D-erythrose 4-phosphate + phosphoenolpyruvate + H2O = 7-phospho-2-dehydro-3-deoxy-D-arabino-heptonate + phosphate
- AroB, 3-dehydroquinate synthetase (COG0337; EC 4.2.3.4): LKI_RS10245 (WP_013104086.1, 353 aa)
  7-phospho-2-dehydro-3-deoxy-D-arabino-heptonate = 3-dehydroquinate + phosphate
- AroD, 3-dehydroquinate dehydratase (COG0710; EC 4.2.1.10): LKI_RS10275 (WP_013104092.1, 293 aa)
  3-dehydroquinate = 3-dehydroshikimate + H2O
- AroE, Shikimate 5-dehydrogenase (COG0169; EC 1.1.1.25): LKI_RS10235 (WP_013104084.1, 277 aa)
  shikimate + NADP(+) = 3-dehydroshikimate + NADPH + H(+)
- AroK, Shikimate kinase (COG0703; EC 2.7.1.71): LKI_RS10265 (WP_013104090.1, 266 aa)
  shikimate + ATP = 3-phosphoshikimate + ADP + H(+)
- AroA, 5-enolpyruvylshikimate-3-phosphate synthase (COG0128; EC 2.5.1.19): LKI_RS10255 (WP_013104088.1, 432 aa)
  3-phosphoshikimate + phosphoenolpyruvate = 5-O-(1-carboxyvinyl)-3-phosphoshikimate + phosphate
- AroC, Chorismate synthase (COG0082; EC 4.2.3.5): LKI_RS10250 (WP_013104087.1, 392 aa)
  5-O-(1-carboxyvinyl)-3-phosphoshikimate = chorismate + phosphate
- PheA, Chorismate mutase (COG1605; EC 5.4.99.5): LKI_RS10265 (WP_013104090.1, 266 aa)
  chorismate = prephenate
- TyrA, Prephenate dehydrogenase (COG0287; EC 1.3.1.12): LKI_RS10260 (WP_013104089.1, 286 aa)
  prephenate + NAD(+) = 3-(4-hydroxyphenyl)pyruvate + CO2 + NADH
- TrpE, Anthranilate/para-aminobenzoate synthases component I (COG0147): LKI_RS01465 (WP_013102357.1, 457 aa)
- PabA, Anthranilate/para-aminobenzoate synthase component II (glutamine amidotransferase) (COG0512): LKI_RS01460 (WP_013102356.1, 190 aa)
- TrpD, Anthranilate phosphoribosyltransferase glycosyltransferase domain (COG0547; EC 2.4.2.18): LKI_RS01485 (WP_013102361.1, 341 aa)
  N-(5-phospho-beta-D-ribosyl)anthranilate + diphosphate = 5-phospho-alpha-D-ribose 1-diphosphate + anthranilate
- TrpF, Phosphoribosylanthranilate isomerase (COG0135; EC 5.3.1.24): LKI_RS01475 (WP_013102359.1, 198 aa)
  N-(5-phospho-beta-D-ribosyl)anthranilate = 1-(2-carboxyphenylamino)-1-deoxy-D-ribulose 5-phosphate
- TrpC, Indole-3-glycerol phosphate synthase (COG0134; EC 4.1.1.48): LKI_RS01480 (WP_013102360.1, 262 aa)
  1-(2-carboxyphenylamino)-1-deoxy-D-ribulose 5-phosphate + H(+) = (1S,2R)-1-C-(indol-3-yl)glycerol 3-phosphate + CO2 + H2O
- TrpA, Tryptophan synthase alpha chain (COG0159; EC 4.2.1.20): LKI_RS01470 (WP_013102358.1, 255 aa)
  (1S,2R)-1-C-(indol-3-yl)glycerol 3-phosphate + L-serine = D-glyceraldehyde 3-phosphate + L-tryptophan + H2O
- TrpB, Tryptophan synthase beta chain (COG0133; EC 4.2.1.20): LKI_RS01490 (WP_013102362.1, 395 aa)
  (1S,2R)-1-C-(indol-3-yl)glycerol 3-phosphate + L-serine = D-glyceraldehyde 3-phosphate + L-tryptophan + H2O
Not found in this genome: AroG1 (COG0722), AroG2 (COG3200), AroQ (COG0757), AroK2 (COG1685), AroH (COG4401), PheA2 (COG0077), TrpB2 (COG1350)
